Methionine biosynthesis in Methanococcoides burtonii DSM 6242

Genome GCF_000013725.1 (Euryarchaeota); 5 of 10 orthologous groups present.

- ThrA, Homoserine dehydrogenase (COG0460; EC 1.1.1.3): MBUR_RS05590 (WP_011499165.1, 331 aa)
  (1) L-homoserine + NAD(+) = L-aspartate 4-semialdehyde + NADH + H(+). (2) L-homoserine + NADP(+) = L-aspartate 4-semialdehyde + NADPH + H(+)
- MET2, Homoserine O-acetyltransferase (COG2021; EC 2.3.1.31): MBUR_RS04100 (WP_011498907.1, 488 aa)
  L-homoserine + acetyl-CoA = O-acetyl-L-homoserine + CoA
- MET17, O-acetylhomoserine sulfhydrylase (COG2873; EC 2.5.1.49): MBUR_RS04095 (WP_011498906.1, 431 aa)
  O-acetyl-L-homoserine + methanethiol = L-methionine + acetate + H(+)
- MetE, Methionine synthase II (cobalamin-independent) (COG0620; EC 2.1.1.14): MBUR_RS09050 (WP_011499787.1, 346 aa)
  5-methyltetrahydropteroyltri-L-glutamate + L-homocysteine = tetrahydropteroyltri-L-glutamate + L-methionine
- MetK2, Archaeal S-adenosylmethionine synthetase (COG1812; EC 2.5.1.6): MBUR_RS06850 (WP_011499393.1, 401 aa)
  L-methionine + ATP + H2O = S-adenosyl-L-methionine + phosphate + diphosphate
Not found in this genome: MetA (COG1897), MetC (COG0626), MetH1 (COG0646), MetH2 (COG1410), MetK (COG0192)
